One subsystem of KBase model GCF_000346595.1, a genome-scale metabolic model of Candidatus Liberibacter asiaticus str. gxpsy: 10 reactions.
The model file names no subsystems; reactions are grouped by the subsystem or pathway that their identifiers have in BiGG, VMH, KEGG or MetaCyc, so a group may be only a fragment of its pathway.

reaction | equation | compartment | EC | gene rule | PMID
LPS heptose kinase I (LPS core synthesis) | ATP + heptosyl-heptosyl-kdo2-lipidA -> ADP + 4 H+ + phospho-heptosyl-heptosyl-kdo2-lipidA | cytosol | - | - | -
heptosyltransferase III (LPS core synthesis) | ADP-L-glycero-D-manno-heptose + phospho-heptosyl-heptosyl-kdo2-lipidA -> ADP + heptosyl-phospho-heptosyl-heptosyl-kdo2-lipidA | cytosol | - | - | -
LPS heptose kinase II (LPS core synthesis) | ATP + heptosyl-phospho-heptosyl-heptosyl-kdo2-lipidA -> ADP + H+ + phospho-heptosyl-phospho-heptosyl-heptosyl-kdo2-lipidA | cytosol | - | - | -
3-deoxy-D-manno-octulosonic acid transferase III (LPS core biosynthesis) | CMP-KDO + phospho-heptosyl-phospho-heptosyl-heptosyl-kdo2-lipidA -> CMP + H+ + kdo-phospho-heptosyl-phospho-heptosyl-heptosyl-kdo2-lipidA | cytosol | - | - | -
rhamnosyltransferase I (LPS core biosynthesis) | 4 H+ + dTDP-rhamnose + kdo-phospho-heptosyl-phospho-heptosyl-heptosyl-kdo2-lipidA -> dTDP + inner core oligosaccharide lipid A | cytosol | - | - | -
glucosyltransferase I (LPS core synthesis) | UDP-glucose + inner core oligosaccharide lipid A -> UDP + 4 H+ + glucosyl-inner core oligosaccharide lipid A | cytosol | - | - | -
galactosyltransferase I (LPS core synthesis) | UDP-glucose + glucosyl-inner core oligosaccharide lipid A -> UDP + galactosyl-glucosyl-inner core oligosaccharide lipid A | cytosol | - | - | -
glucosyltransferase II (LPS core synthesis) | UDP-glucose + galactosyl-glucosyl-inner core oligosaccharide lipid A -> UDP + glucosyl-galactosyl-glucosyl-inner core oligosaccharide lipid A | cytosol | - | - | -
glucosyltransferase III (LPS core synthesis) | UDP-glucose + glucosyl-galactosyl-glucosyl-inner core oligosaccharide lipid A -> UDP + glucosyl-glucosyl-galactosyl-glucosyl-inner core oligosaccharide lipid A | cytosol | - | - | -
heptosyltransferase IV (LPS core synthesis) | ADP-L-glycero-D-manno-heptose + glucosyl-glucosyl-galactosyl-glucosyl-inner core oligosaccharide lipid A -> ADP + core oligosaccharide lipid A | cytosol | - | - | -

Subsystem: Lipopolysaccharide Biosynthesis / Recycling